Organism: Nocardia farcinica IFM 10152. Proteins placed by automatic annotation (unreviewed entries).

Sub-pathway: D-glyceraldehyde 3-phosphate and glycerone phosphate from D-glucose
Step 3 of 4: 6-phosphofructokinase (EC 2.7.1.11). Genes: pfkA (NFA_42410, Q5YRV1)
  beta-D-fructose 6-phosphate + ATP = beta-D-fructose 1,6-bisphosphate + ADP + H(+) [RHEA:16109]
Step 4 of 4: fructose-bisphosphate aldolase (EC 4.1.2.13). Genes: fba (NFA_53820, Q5YNK7)
  beta-D-fructose 1,6-bisphosphate = D-glyceraldehyde 3-phosphate + dihydroxyacetone phosphate [RHEA:14729]

Sub-pathway: pyruvate from D-glyceraldehyde 3-phosphate
Step 5 of 5: pyruvate kinase (EC 2.7.1.40). Genes: pykA (NFA_18650, Q5YYN0)
  pyruvate + ATP = phosphoenolpyruvate + ADP + H(+) [RHEA:18157]

Pathway: glycolysis (carbohydrate degradation) in Nocardia farcinica IFM 10152.
